# Peptidoglycan biosynthesis - Peptoclostridium acidaminophilum
KEGG pathway eac00550
Organism: Peptoclostridium acidaminophilum (Prokaryotes > Bacteria > Clostridia > Peptoclostridium)
Derived from the reference map by orthology, which does not show that the pathway is active here.
Class: Metabolism > Glycan biosynthesis and metabolism

## Reactions
UDP-N-acetyl-alpha-D-glucosamine => UDP-N-acetyl-3-(1-carboxyvinyl)-D-glucosamine. Phosphoenolpyruvate + UDP-N-acetyl-alpha-D-glucosamine <=> UDP-N-acetyl-3-(1-carboxyvinyl)-D-glucosamine + Orthophosphate (R00660, EC 2.5.1.7). Catalysed by UDP-N-acetylglucosamine 1-carboxyvinyltransferase: murA1 (EAL2_c02990), murA2 (EAL2_c21850).
UDP-N-acetyl-3-(1-carboxyvinyl)-D-glucosamine => UDP-N-acetylmuramate. UDP-N-acetylmuramate + NAD+ <=> UDP-N-acetyl-3-(1-carboxyvinyl)-D-glucosamine + NADH + H+ (R03191, EC 1.3.1.98). Catalysed by UDP-N-acetylmuramate dehydrogenase: murB (EAL2_c04480).
UDP-N-acetylmuramate => UDP-N-acetylmuramoyl-L-alanine. ATP + UDP-N-acetylmuramate + L-Alanine <=> ADP + Orthophosphate + UDP-N-acetylmuramoyl-L-alanine (R03193, EC 6.3.2.8). Catalysed by UDP-N-acetylmuramate--alanine ligase: murC (EAL2_c02080).
UDP-N-acetylmuramoyl-L-alanine => UDP-N-acetylmuramoyl-L-alanyl-D-glutamate. ATP + UDP-N-acetylmuramoyl-L-alanine + D-Glutamate <=> ADP + Orthophosphate + UDP-N-acetylmuramoyl-L-alanyl-D-glutamate (R02783, EC 6.3.2.9). Catalysed by UDP-N-acetylmuramoylalanine--D-glutamate ligase: murD (EAL2_c10460).
UDP-N-acetylmuramoyl-L-alanyl-gamma-D-glutamyl-L-lysine + D-Alanyl-D-alanine => UDPMurNAc(oyl-L-Ala-D-gamma-Glu-L-Lys-D-Ala-D-Ala). ATP + UDP-N-acetylmuramoyl-L-alanyl-gamma-D-glutamyl-L-lysine + D-Alanyl-D-alanine <=> ADP + Orthophosphate + UDPMurNAc(oyl-L-Ala-D-gamma-Glu-L-Lys-D-Ala-D-Ala) (R04573, EC 6.3.2.10). Catalysed by UDP-N-acetylmuramoyl-tripeptide--D-alanyl-D-alanine ligase: murF (EAL2_c10440).
UDPMurNAc(oyl-L-Ala-D-gamma-Glu-L-Lys-D-Ala-D-Ala) + di-trans,poly-cis-Undecaprenyl phosphate => MurAc(oyl-L-Ala-D-gamma-Glu-L-Lys-D-Ala-D-Ala)-diphospho-undecaprenol. UDPMurNAc(oyl-L-Ala-D-gamma-Glu-L-Lys-D-Ala-D-Ala) + di-trans,poly-cis-Undecaprenyl phosphate <=> UMP + MurAc(oyl-L-Ala-D-gamma-Glu-L-Lys-D-Ala-D-Ala)-diphospho-undecaprenol (R05629, EC 2.7.8.13). Catalysed by phospho-N-acetylmuramoyl-pentapeptide-transferase: mraY (EAL2_c10450).
MurAc(oyl-L-Ala-D-gamma-Glu-L-Lys-D-Ala-D-Ala)-diphospho-undecaprenol => Undecaprenyl-diphospho-N-acetylmuramoyl-(N-acetylglucosamine)-L-alanyl-gamma-D-glutamyl-L-lysyl-D-alanyl-D-alanine. MurAc(oyl-L-Ala-D-gamma-Glu-L-Lys-D-Ala-D-Ala)-diphospho-undecaprenol + UDP-N-acetyl-alpha-D-glucosamine <=> Undecaprenyl-diphospho-N-acetylmuramoyl-(N-acetylglucosamine)-L-alanyl-gamma-D-glutamyl-L-lysyl-D-alanyl-D-alanine + UDP (R05662, EC 2.4.1.227). Catalysed by UDP-N-acetylglucosamine--N-acetylmuramyl-(pentapeptide) pyrophosphoryl-undecaprenol N-acetylglucosamine transferase: murG (EAL2_c10480).
UDP-N-acetylmuramoyl-L-alanyl-D-glutamate => UDP-N-acetylmuramoyl-L-alanyl-gamma-D-glutamyl-meso-2,6-diaminopimelate. ATP + UDP-N-acetylmuramoyl-L-alanyl-D-glutamate + meso-2,6-Diaminoheptanedioate <=> ADP + Orthophosphate + UDP-N-acetylmuramoyl-L-alanyl-gamma-D-glutamyl-meso-2,6-diaminopimelate (R02788, EC 6.3.2.13). Catalysed by UDP-N-acetylmuramoyl-L-alanyl-D-glutamate--2,6-diaminopimelate ligase: murE (EAL2_c10430).
UDP-N-acetylmuramoyl-L-alanyl-gamma-D-glutamyl-meso-2,6-diaminopimelate + D-Alanyl-D-alanine => UDP-N-acetylmuramoyl-L-alanyl-D-glutamyl-6-carboxy-L-lysyl-D-alanyl-D-alanine. ATP + UDP-N-acetylmuramoyl-L-alanyl-gamma-D-glutamyl-meso-2,6-diaminopimelate + D-Alanyl-D-alanine <=> ADP + Orthophosphate + UDP-N-acetylmuramoyl-L-alanyl-D-glutamyl-6-carboxy-L-lysyl-D-alanyl-D-alanine (R04617, EC 6.3.2.10). Catalysed by UDP-N-acetylmuramoyl-tripeptide--D-alanyl-D-alanine ligase: murF.
UDP-N-acetylmuramoyl-L-alanyl-D-glutamyl-6-carboxy-L-lysyl-D-alanyl-D-alanine + di-trans,poly-cis-Undecaprenyl phosphate => Undecaprenyl-diphospho-N-acetylmuramoyl-L-alanyl-D-glutamyl-meso-2,6-diaminopimeloyl-D-alanyl-D-alanine. UDP-N-acetylmuramoyl-L-alanyl-D-glutamyl-6-carboxy-L-lysyl-D-alanyl-D-alanine + di-trans,poly-cis-Undecaprenyl phosphate <=> UMP + Undecaprenyl-diphospho-N-acetylmuramoyl-L-alanyl-D-glutamyl-meso-2,6-diaminopimeloyl-D-alanyl-D-alanine (R05630, EC 2.7.8.13). Catalysed by phospho-N-acetylmuramoyl-pentapeptide-transferase: mraY.
Undecaprenyl-diphospho-N-acetylmuramoyl-L-alanyl-D-glutamyl-meso-2,6-diaminopimeloyl-D-alanyl-D-alanine => Undecaprenyl-diphospho-N-acetylmuramoyl-(N-acetylglucosamine)-L-alanyl-D-glutamyl-meso-2,6-diaminopimeloyl-D-alanyl-D-alanine. Undecaprenyl-diphospho-N-acetylmuramoyl-L-alanyl-D-glutamyl-meso-2,6-diaminopimeloyl-D-alanyl-D-alanine + UDP-N-acetyl-alpha-D-glucosamine <=> Undecaprenyl-diphospho-N-acetylmuramoyl-(N-acetylglucosamine)-L-alanyl-D-glutamyl-meso-2,6-diaminopimeloyl-D-alanyl-D-alanine + UDP (R05032, EC 2.4.1.227). Catalysed by UDP-N-acetylglucosamine--N-acetylmuramyl-(pentapeptide) pyrophosphoryl-undecaprenol N-acetylglucosamine transferase: murG.
UDP-N-acetyl-3-(1-carboxyvinyl)-D-glucosamine => UDP-N-acetylmuramate. UDP-N-acetylmuramate + NADP+ <=> UDP-N-acetyl-3-(1-carboxyvinyl)-D-glucosamine + NADPH + H+ (R03192, EC 1.3.1.98). Catalysed by UDP-N-acetylmuramate dehydrogenase: murB.
D-Alanine <=> D-Alanyl-D-alanine. ATP + 2 D-Alanine <=> ADP + Orthophosphate + D-Alanyl-D-alanine (R01150, EC 6.3.2.4). Catalysed by D-alanine-D-alanine ligase: ddl (EAL2_c17990), ddl (EAL2_808p02860).
trans,trans-Farnesyl diphosphate => di-trans,poly-cis-Undecaprenyl diphosphate. trans,trans-Farnesyl diphosphate + 8 Isopentenyl diphosphate <=> di-trans,poly-cis-Undecaprenyl diphosphate + 8 Diphosphate (R06447, EC 2.5.1.31). Catalysed by undecaprenyl diphosphate synthase: uppS (EAL2_c13310).
di-trans,poly-cis-Undecaprenyl diphosphate => di-trans,poly-cis-Undecaprenyl phosphate. di-trans,poly-cis-Undecaprenyl diphosphate + H2O <=> di-trans,poly-cis-Undecaprenyl phosphate + Orthophosphate (R05627, EC 3.6.1.27). Catalysed by undecaprenyl-diphosphatase: uppP1 (EAL2_c13070); undecaprenyl-diphosphatase: EAL2_c18150.

## Other genes on the map
pbpA2 (EAL2_c09900): penicillin-binding protein 1A [K05366; EC 2.4.99.28, 3.4.16.4]
mrdA (EAL2_c11530): penicillin-binding protein 2 [K05515; EC 3.4.16.4]
spoVD (EAL2_c10420): stage V sporulation protein D [K08384]
pbpA1 (EAL2_c08140): penicillin-binding protein A [K05364]
dacB (EAL2_c11790): D-alanyl-D-alanine carboxypeptidase DacB [K07258; EC 3.4.16.4]
